L-methionine biosynthesis via de novo pathway in Saccharopolyspora gloriosae

Class: Amino-acid biosynthesis. Proteins placed by automatic annotation (unreviewed entries).

Sub-pathway: L-homoserine from L-aspartate
Step 1 of 3: aspartate kinase (EC 2.7.2.4). Genes: BJ969_005456 (A0A840NPT2)
  L-aspartate + ATP = 4-phospho-L-aspartate + ADP [RHEA:23776]
Step 2 of 3: aspartate-semialdehyde dehydrogenase (EC 1.2.1.11). Genes: asd (BJ969_005455, A0A840NW70)
  L-aspartate 4-semialdehyde + phosphate + NADP(+) = 4-phospho-L-aspartate + NADPH + H(+) [RHEA:24284]
Step 3 of 3: homoserine dehydrogenase (EC 1.1.1.3). Genes: BJ969_004700 (A0A840NR73)
  L-homoserine + NAD(+) = L-aspartate 4-semialdehyde + NADH + H(+) [RHEA:15757]
  L-homoserine + NADP(+) = L-aspartate 4-semialdehyde + NADPH + H(+) [RHEA:15761]

Sub-pathway: L-methionine from L-homocysteine (MetE route)
Step 1 of 1: 5-methyltetrahydropteroyltriglutamate--homocysteine S-methyltransferase (EC 2.1.1.14). Genes: metE (BJ969_000870, A0A840NEZ5)
  5-methyltetrahydropteroyltri-L-glutamate + L-homocysteine = tetrahydropteroyltri-L-glutamate + L-methionine [RHEA:21196]

Sub-pathway: L-methionine from L-homocysteine (MetH route)
Step 1 of 1: methionine synthase (EC 2.1.1.13). Genes: BJ969_002884 (A0A840NBX9)
  (6S)-5-methyl-5,6,7,8-tetrahydrofolate + L-homocysteine = (6S)-5,6,7,8-tetrahydrofolate + L-methionine [RHEA:11172]

Sub-pathway: O-acetyl-L-homoserine from L-homoserine
Step 1 of 1: homoserine O-acetyltransferase (EC 2.3.1.31). Genes: metXA (BJ969_002270, A0A840NJ40)
  L-homoserine + acetyl-CoA = O-acetyl-L-homoserine + CoA [RHEA:13701]
